Carbohydrate-active enzymes of one genome, by CAZy family (locus or protein name [GenBank protein]).
Glycoside Hydrolases (GH) in 39 proteins; GlycosylTransferases (GT) in 28 proteins; Carbohydrate Esterases (CE) in 3 proteins; Auxiliary Activitys (AA) in 1 proteins; Carbohydrate-Binding Modules (CBM) in 19 proteins

GH1
  PL84_07435 [AQM00014.1]
GH2
  PL84_00430 (LacZ) [AQL97607.1]
GH3
  PL84_14940 [AQM00409.1]
  PL84_10910 [AQL99581.1]
GH9
  PL84_11415 [AQL99673.1]
GH13
  PL84_10035 [AQL99415.1]
  PL84_15950 [AQM00600.1]
  PL84_14165 [AQM00260.1]
  PL84_16100 [AQM00626.1]
  PL84_09120 [AQL99243.1]
GH18
  PL84_13400 [AQM00119.1]
GH18+CBM5
  PL84_15800 [AQM00570.1]
GH19+CBM5
  PL84_10570 [AQL99516.1]
GH20
  PL84_04435 [AQL98360.1]
  PL84_11425 [AQL99675.1]
GH23
  PL84_17880 [AQM00954.1]
  PL84_10235 [AQL99453.1]
  PL84_10875 [AQL99574.1]
  PL84_12335 [AQL99845.1]
GH23+CBM50+CBM50+CBM50
  PL84_04360 [AQL98346.1]
GH32
  PL84_07095 [AQL98856.1]
GH36
  PL84_08350 [AQL99093.1]
GH73
  PL84_04550 [AQL98382.1]
GH77
  PL84_15100 [AQM00439.1]
GH94
  PL84_11430 [AQL99676.1]
GH102
  PL84_04005 [AQL98279.1]
GH103
  PL84_09175 [AQL99252.1]
GH108
  PL84_17620 [AQM00909.1]
GH133
  PL84_15935 [AQM00597.1]
GHnc
  PL84_15625 [AQM00539.1]
  PL84_07885 [AQL99005.1]
GT1
  PL84_03235 [AQL98133.1]
GT2
  PL84_01870 [AQL97873.1]
  PL84_01910 [AQL97881.1]
  PL84_01715 [AQL97845.1]
  PL84_01905 [AQL97880.1]
  PL84_01895 [AQL97878.1]
  PL84_01730 [AQL97848.1]
  PL84_05750 [AQM00002.1]
  PL84_09980 [AQL99404.1]
GT4
  PL84_01985 [AQL97896.1]
  PL84_02000 [AQL97899.1]
  PL84_09965 [AQL99401.1]
GT4+CE4
  PL84_01775 [AQL97856.1]
GT5
  PL84_08505 [AQL99123.1]
GT9
  PL84_01720 [AQL97846.1]
  PL84_01710 [AQL97844.1]
  PL84_01765 [AQL99975.1]
GT19
  PL84_04315 [AQL98339.1]
GT26
  PL84_09940 [AQL99396.1]
GT28
  PL84_03635 [AQL98210.1]
GT30
  PL84_01750 [AQL97852.1]
GT32
  PL84_01755 [AQL97853.1]
GT35
  PL84_15105 [AQM00440.1]
GT51
  PL84_02490 [AQL97990.1]
  PL84_11495 [AQL99689.1]
GT119
  PL84_03630 [AQL98209.1]
  PL84_09855 [AQL99379.1]
GT121
  PL84_01770 [AQL97855.1]
CE9
  PL84_09655 [AQL99340.1]
CE11
  PL84_03660 [AQL98215.1]
AA10+CBM5
  PL84_14830 [AQM00388.1]
CBM4+GH9
  PL84_09480 [AQL99309.1]
CBM5
  PL84_00085 [AQL97545.1]
CBM5+CBM73+GH18
  PL84_09160 [AQL99249.1]
CBM5+GH18
  PL84_13645 [AQM00164.1]
CBM34+GH13
  PL84_16745 [AQM00752.1]
CBM41+CBM48+GH13+GH13
  PL84_06770 [AQL98796.1]
CBM48+GH13
  PL84_15095 [AQM00438.1]
  PL84_15920 [AQM00594.1]
CBM50
  PL84_00710 [AQL97660.1]
  PL84_11810 [AQM00041.1]
CBM50+CBM50+CBM50
  PL84_12840 [AQL99938.1]
CBM69
  PL84_16715 [AQM00746.1]
CBM73+GH18
  PL84_01620 [AQL97827.1]

This is Vibrio anguillarum 91-7154.